Organism: Coxiella burnetii Dugway 5J108-111, genome GCF_000017105.1 (Gammaproteobacteria); 14 of 15 orthologous groups of one pathway present.

- NuoB, NADH:ubiquinone oxidoreductase 20 kD subunit (chain B) or related Fe-S oxidoreductase (COG0377; EC 7.1.1.2): CBUD_RS02755 (WP_005769074.1, 161 aa)
  a ubiquinone + NADH + 5 H(+)(in) = a ubiquinol + NAD(+) + 4 H(+)(out)
- NuoD, NADH:ubiquinone oxidoreductase 49 kD subunit (chain D) (COG0649; EC 7.1.1.2): CBUD_RS02765 (WP_011996619.1, 424 aa)
  a ubiquinone + NADH + 5 H(+)(in) = a ubiquinol + NAD(+) + 4 H(+)(out)
- NuoK, NADH:ubiquinone oxidoreductase subunit 11 or 4L (chain K) (COG0713; EC 7.1.1.2): CBUD_RS02800 (WP_005769056.1, 101 aa)
  a ubiquinone + NADH + 5 H(+)(in) = a ubiquinol + NAD(+) + 4 H(+)(out)
- NuoA, NADH:ubiquinone oxidoreductase subunit 3 (chain A) (COG0838; EC 7.1.1.2): CBUD_RS02750 (WP_010958235.1, 120 aa)
  a ubiquinone + NADH + 5 H(+)(in) = a ubiquinol + NAD(+) + 4 H(+)(out)
- NuoJ, NADH:ubiquinone oxidoreductase subunit 6 (chain J) (COG0839; EC 7.1.1.2): CBUD_RS02795 (WP_005769059.1, 201 aa)
  a ubiquinone + NADH + 5 H(+)(in) = a ubiquinol + NAD(+) + 4 H(+)(out)
- NuoC, NADH:ubiquinone oxidoreductase 27 kD subunit (chain C) (COG0852; EC 7.1.1.2): CBUD_RS02760 (WP_010958234.1, 227 aa)
  a ubiquinone + NADH + 5 H(+)(in) = a ubiquinol + NAD(+) + 4 H(+)(out)
- NuoH, NADH:ubiquinone oxidoreductase subunit 1 (chain H) (COG1005; EC 7.1.1.2): CBUD_RS02785 (WP_005769061.1, 340 aa)
  a ubiquinone + NADH + 5 H(+)(in) = a ubiquinol + NAD(+) + 4 H(+)(out)
- NuoN, NADH:ubiquinone oxidoreductase subunit 2 (chain N) (COG1007; EC 7.1.1.2): CBUD_RS02815 (WP_011996622.1, 482 aa)
  a ubiquinone + NADH + 5 H(+)(in) = a ubiquinol + NAD(+) + 4 H(+)(out)
- NuoM, NADH:ubiquinone oxidoreductase subunit 4 (chain M) (COG1008; EC 7.1.1.2): CBUD_RS02810 (WP_011996621.1, 506 aa)
  a ubiquinone + NADH + 5 H(+)(in) = a ubiquinol + NAD(+) + 4 H(+)(out)
- NuoL, Membrane H+-translocase/NADH:ubiquinone oxidoreductase subunit 5 (chain L)/Multisubunit Na+/H+ antiporter, MnhA subunit (COG1009; EC 7.1.1.2): CBUD_RS02025 (WP_011996561.1, 768 aa), CBUD_RS02805 (WP_011996620.1, 653 aa)
  a ubiquinone + NADH + 5 H(+)(in) = a ubiquinol + NAD(+) + 4 H(+)(out)
- NuoG, NADH dehydrogenase/NADH:ubiquinone oxidoreductase 75 kD subunit (chain G) (COG1034; EC 7.1.1.2): CBUD_RS02780 (WP_005769064.1, 787 aa)
  a ubiquinone + NADH + 5 H(+)(in) = a ubiquinol + NAD(+) + 4 H(+)(out)
- NuoI, Formate hydrogenlyase subunit 6/NADH:ubiquinone oxidoreductase 23 kD subunit (chain I) (COG1143; EC 7.1.1.2): CBUD_RS02790 (WP_012220660.1, 163 aa), CBUD_RS08960 (WP_005771450.1, 81 aa)
  a ubiquinone + NADH + 5 H(+)(in) = a ubiquinol + NAD(+) + 4 H(+)(out)
- NuoF, NADH:ubiquinone oxidoreductase, NADH-binding 51 kD subunit (chain F) (COG1894; EC 7.1.1.2): CBUD_RS02775 (WP_005769067.1, 422 aa)
  a ubiquinone + NADH + 5 H(+)(in) = a ubiquinol + NAD(+) + 4 H(+)(out)
- NuoE, NADH:ubiquinone oxidoreductase 24 kD subunit (chain E) (COG1905; EC 7.1.1.2): CBUD_RS02770 (WP_005769068.1, 174 aa)
  a ubiquinone + NADH + 5 H(+)(in) = a ubiquinol + NAD(+) + 4 H(+)(out)
Not found in this genome: NDUFA12 (COG3761)

Pathway or system: NADH dehydrogenase.
